Nucleotide Metabolism in Cystobacter fuscus DSM 2262
Subsystem of EMBL GEMs Cystobacter fuscus DSM 2262, a genome-scale metabolic model of Cystobacter fuscus DSM 2262. It holds 4 reactions and 5 genes.
The model file names no subsystems; reactions are grouped by the subsystem or pathway that their identifiers have in BiGG, VMH, KEGG or MetaCyc, so a group may be only a fragment of its pathway.

- AMP + Inorganic triphosphate <-> ADP + Diphosphate in the cytosol. Adenylate kinase (Inorganic triphosphate) (EC 2.7.4.3), encoded by WP_002625368.1.
- CMP + H+ + H2O -> Ammonium + UMP in the cytosol. CMP deaminase (EC 3.5.4.12), encoded by WP_002623742.1.
- ATP + Ammonium + UTP -> ADP + CTP + 2 H+ + Phosphate in the cytosol. CTP synthase  NH3 (EC 6.3.4.2), encoded by WP_002630713.1 or WP_020918795.1.
- H+ + H2O + 5-Methylcytosine <-> Ammonium + Thymine in the cytosol. 5-Methylcytosine aminohydrolase (EC 3.5.4.1), encoded by WP_043430308.1.